One subsystem of EMBL GEMs Ideonella sakaiensis 201 F6, a genome-scale metabolic model of Ideonella sakaiensis 201 F6: 4 reactions and 5 genes.
The model file names no subsystems; reactions are grouped by the subsystem or pathway that their identifiers have in BiGG, VMH, KEGG or MetaCyc, so a group may be only a fragment of its pathway.

- H2O + 2-Methylprop-2-enoyl-CoA -> (S)-3-Hydroxyisobutyryl-CoA in the cytosol. 3-hydroxyacyl-CoA dehydratase (3-hydroxyisobutyryl-CoA) (mitochondria) (EC 4.2.1.17), no gene assigned.
- H2O + Trans-2-Methylbut-2-enoyl-CoA <-> (S)-3-Hydroxy-2-methylbutyryl-CoA in the cytosol. 2 Methylprop 2 enoyl CoA  2 Methylbut 2 enoyl CoA (EC 4.2.1.17), encoded by WP_054021030.1 or WP_054022007.1.
- NAD+ + (S)-3-Hydroxy-2-methylbutyryl-CoA <-> H+ + NADH + 2-Methyl-3-acetoacetyl-CoA in the cytosol. 3 hydroxyacyl CoA dehydrogenase  2 Methylacetoacetyl CoA (EC 1.1.1.35), encoded by WP_054021028.1.
- CoA + 2-Methyl-3-acetoacetyl-CoA -> Acetyl-CoA + Propanoyl-CoA in the cytosol. 2-Methylacetyl-CoA thiolase (EC 2.3.1.9), encoded by WP_054018696.1 or WP_054021029.1.

Subsystem: Valine, leucine and isoleucine degradation